# Taurine and hypotaurine metabolism - Aquarana catesbeiana (American bullfrog)
KEGG pathway acat00430
Organism: Aquarana catesbeiana (American bullfrog) (Eukaryotes > Animals > Amphibians > Anura)
Projected from a reference pathway through KEGG orthologs, so not all of it need apply to this organism.
Class: Metabolism > Metabolism of other amino acids

Reactions
* L-Cysteine => 3-Sulfino-L-alanine. L-Cysteine + Oxygen <=> 3-Sulfino-L-alanine (R00893, EC 1.13.11.20). Catalysed by cysteine dioxygenase: CDO1 (141138212).
* L-Cysteate => Taurine. L-Cysteate <=> Taurine + CO2 (R01682, EC 4.1.1.15, 4.1.1.29). Catalysed by glutamate decarboxylase: GAD2 (141144280), 141147006; sulfinoalanine decarboxylase / aspartate 1-decarboxylase: GADL1 (141144514).
* Taurine => 5-L-Glutamyl-taurine. (5-L-Glutamyl)-peptide + Taurine <=> Peptide + 5-L-Glutamyl-taurine (R01687, EC 2.3.2.2). Catalysed by gamma-glutamyltranspeptidase / glutathione hydrolase / leukotriene-C4 hydrolase: GGT5 (141142090), GGT1 (141142137).
* 3-Sulfino-L-alanine => Hypotaurine. 3-Sulfino-L-alanine <=> Hypotaurine + CO2 (R02466, EC 4.1.1.15, 4.1.1.29). Catalysed by glutamate decarboxylase: GAD2, 141147006; sulfinoalanine decarboxylase / aspartate 1-decarboxylase: GADL1.
* Cysteamine => Hypotaurine. Cysteamine + Oxygen <=> Hypotaurine (R02467, EC 1.13.11.19). Catalysed by cysteamine dioxygenase: ADO (141105978).
